# Photosynthesis > calvin cycle > ribulose-1,5-bisphosphat carboxylase/oxygenase (RuBisCo) activity > RuBisCo assembly > auxiliary co-chaperone (CPN10)

Organism: Helianthus annuus
Source: MapMan bin assignment (PLAZA 5.0)

Genes assigned to this bin (1):
- HanXRQChr16g0522961

Identifier: 1.2.1.2.3
Parent bin: Photosynthesis > calvin cycle > ribulose-1,5-bisphosphat carboxylase/oxygenase (RuBisCo) activity > RuBisCo assembly
